Pathway: RNA polymerase - Rhizobium sp. Kim5
KEGG pathway rhk03020
Organism: Rhizobium sp. Kim5 (Prokaryotes > Bacteria > Alphaproteobacteria > Rhizobium)
Projected from a reference pathway through KEGG orthologs, so not all of it need apply to this organism.
Class: Genetic Information Processing > Transcription

Genes:
rpoB (Kim5_CH01801): DNA-directed RNA polymerase subunit beta [K03043; EC 2.7.7.6]
rpoC (Kim5_CH01802): DNA-directed RNA polymerase subunit beta' [K03046; EC 2.7.7.6]
rpoA (Kim5_CH01836): DNA-directed RNA polymerase subunit alpha [K03040; EC 2.7.7.6]
rpoZ (Kim5_CH01522): DNA-directed RNA polymerase subunit omega [K03060; EC 2.7.7.6]
Kim5_PD00167: hypothetical protein [K03060; EC 2.7.7.6]
